Zpz_sc00888.1.g00090.1.sm.mk targets (part 9 of 18)
Zoysia pacifica, PlantRegMap

Genes with the motif in their promoter, continued:
Zpz_sc00850.1.g00140.1.am.mk, Zpz_sc00850.1.g00150.1.am.mk, Zpz_sc00850.1.g00180.1.sm.mkhc, Zpz_sc00850.1.g00200.1.am.mk, Zpz_sc00851.1.g00010.1.sm.mk, Zpz_sc00851.1.g00020.1.am.mk, Zpz_sc00851.1.g00040.1.am.mk, Zpz_sc00851.1.g00050.1.sm.mk, Zpz_sc00851.1.g00120.1.sm.mkhc, Zpz_sc00851.1.g00150.1.es.mkhc, Zpz_sc00851.1.g00160.1.sm.mkhc, Zpz_sc00851.1.g00170.1.sm.mk, Zpz_sc00851.1.g00180.1.sm.mkhc, Zpz_sc00851.1.g00200.1.am.mk, Zpz_sc00851.1.g00210.1.sm.mk, Zpz_sc00851.1.g00220.1.sm.mkhc, Zpz_sc00851.1.g00230.1.sm.mkhc, Zpz_sc00851.1.g00300.1.sm.mkhc, Zpz_sc00853.1.g00060.1.am.mk, Zpz_sc00853.1.g00210.1.es.mkhc, Zpz_sc00854.1.g00070.1.sm.mkhc, Zpz_sc00854.1.g00080.1.am.mkhc, Zpz_sc00854.1.g00150.1.am.mk, Zpz_sc00854.1.g00190.1.sm.mk, Zpz_sc00854.1.g00200.1.sm.mk,
Zpz_sc00854.1.g00220.1.am.mk, Zpz_sc00854.1.g00230.1.am.mk, Zpz_sc00854.1.g00310.1.sm.mkhc, Zpz_sc00854.1.g00320.1.sm.mkhc, Zpz_sc00854.1.g00340.1.am.mk, Zpz_sc00854.1.g00350.1.sm.mkhc, Zpz_sc00855.1.g00060.1.am.mkhc, Zpz_sc00855.1.g00100.1.sm.mk, Zpz_sc00855.1.g00140.1.sm.mkhc, Zpz_sc00855.1.g00150.1.sm.mk, Zpz_sc00856.1.g00040.1.am.mk, Zpz_sc00856.1.g00080.1.sm.mk, Zpz_sc00856.1.g00090.1.sm.mkhc, Zpz_sc00856.1.g00130.1.sm.mkhc, Zpz_sc00856.1.g00150.1.sm.mkhc, Zpz_sc00856.1.g00220.1.am.mk, Zpz_sc00856.1.g00230.1.am.mk, Zpz_sc00856.1.g00260.1.am.mk, Zpz_sc00856.1.g00270.1.am.mkhc, Zpz_sc00856.1.g00310.1.sm.mk, Zpz_sc00856.1.g00320.1.am.mk, Zpz_sc00856.1.g00330.1.am.mk, Zpz_sc00856.1.g00340.1.am.mk, Zpz_sc00857.1.g00010.1.am.mk, Zpz_sc00857.1.g00020.1.sm.mk,
Zpz_sc00857.1.g00100.1.sm.mkhc, Zpz_sc00857.1.g00170.1.am.mk, Zpz_sc00857.1.g00190.1.sm.mkhc, Zpz_sc00857.1.g00200.1.am.mk, Zpz_sc00857.1.g00220.1.sm.mkhc, Zpz_sc00857.1.g00230.1.am.mk, Zpz_sc00857.1.g00240.1.am.mk, Zpz_sc00857.1.g00290.1.am.mk, Zpz_sc00857.1.g00300.1.sm.mkhc, Zpz_sc00857.1.g00340.1.sm.mk, Zpz_sc00858.1.g00010.1.sm.mk, Zpz_sc00858.1.g00020.1.sm.mkhc, Zpz_sc00858.1.g00090.1.sm.mk, Zpz_sc00858.1.g00120.1.sm.mkhc, Zpz_sc00858.1.g00130.1.sm.mkhc, Zpz_sc00858.1.g00160.1.am.mk, Zpz_sc00858.1.g00180.1.am.mkhc, Zpz_sc00858.1.g00210.1.am.mkhc, Zpz_sc00859.1.g00010.1.am.mk, Zpz_sc00859.1.g00050.1.sm.mk, Zpz_sc00859.1.g00060.1.sm.mk, Zpz_sc00859.1.g00070.1.sm.mk, Zpz_sc00859.1.g00150.1.sm.mk, Zpz_sc00859.1.g00170.1.sm.mkhc, Zpz_sc00859.1.g00210.1.sm.mk,
Zpz_sc00861.1.g00010.1.sm.mk, Zpz_sc00861.1.g00020.1.sm.mkhc, Zpz_sc00861.1.g00040.1.am.mk, Zpz_sc00861.1.g00050.1.sm.mkhc, Zpz_sc00861.1.g00110.1.am.mk, Zpz_sc00861.1.g00210.1.sm.mkhc, Zpz_sc00861.1.g00220.1.am.mkhc, Zpz_sc00861.1.g00240.1.sm.mk, Zpz_sc00861.1.g00260.1.am.mk, Zpz_sc00863.1.g00030.1.sm.mkhc, Zpz_sc00863.1.g00090.1.sm.mk, Zpz_sc00863.1.g00100.1.sm.mkhc, Zpz_sc00865.1.g00030.1.am.mkhc, Zpz_sc00865.1.g00060.1.sm.mk, Zpz_sc00865.1.g00080.1.sm.mkhc, Zpz_sc00865.1.g00090.1.sm.mk, Zpz_sc00865.1.g00100.1.sm.mkhc, Zpz_sc00865.1.g00140.1.sm.mkhc, Zpz_sc00865.1.g00160.1.am.mk, Zpz_sc00865.1.g00180.1.am.mk, Zpz_sc00865.1.g00270.1.sm.mk, Zpz_sc00865.1.g00310.1.am.mk, Zpz_sc00866.1.g00010.1.am.mk, Zpz_sc00866.1.g00050.1.sm.mkhc, Zpz_sc00866.1.g00080.1.sm.mk,
Zpz_sc00866.1.g00110.1.am.mkhc, Zpz_sc00866.1.g00140.1.sm.mkhc, Zpz_sc00866.1.g00160.1.am.mk, Zpz_sc00867.1.g00020.1.sm.mk, Zpz_sc00867.1.g00030.1.am.mk, Zpz_sc00867.1.g00040.1.sm.mkhc, Zpz_sc00867.1.g00050.1.sm.mk, Zpz_sc00867.1.g00100.1.sm.mk, Zpz_sc00867.1.g00110.1.am.mk, Zpz_sc00867.1.g00160.1.sm.mkhc, Zpz_sc00867.1.g00190.1.sm.mk, Zpz_sc00867.1.g00220.1.sm.mk, Zpz_sc00868.1.g00020.1.am.mk, Zpz_sc00868.1.g00050.1.am.mk, Zpz_sc00868.1.g00100.1.es.mkhc, Zpz_sc00868.1.g00120.1.am.mkhc, Zpz_sc00868.1.g00140.1.sm.mkhc, Zpz_sc00868.1.g00150.1.am.mk, Zpz_sc00868.1.g00210.1.sm.mkhc, Zpz_sc00868.1.g00250.1.sm.mkhc, Zpz_sc00869.1.g00060.1.am.mk, Zpz_sc00869.1.g00080.1.sm.mk, Zpz_sc00869.1.g00090.1.am.mk, Zpz_sc00869.1.g00110.1.sm.mk, Zpz_sc00869.1.g00190.1.sm.mk,
Zpz_sc00870.1.g00040.1.sm.mkhc, Zpz_sc00870.1.g00120.1.am.mk, Zpz_sc00870.1.g00170.1.am.mk, Zpz_sc00870.1.g00190.1.sm.mk, Zpz_sc00871.1.g00060.1.am.mk, Zpz_sc00871.1.g00070.1.am.mk, Zpz_sc00872.1.g00010.1.am.mk, Zpz_sc00873.1.g00100.1.sm.mk, Zpz_sc00873.1.g00120.1.am.mk, Zpz_sc00874.1.g00010.1.sm.mk, Zpz_sc00874.1.g00030.1.am.mk, Zpz_sc00874.1.g00060.1.am.mk, Zpz_sc00874.1.g00070.1.am.mk, Zpz_sc00875.1.g00010.1.sm.mk, Zpz_sc00875.1.g00020.1.am.mk, Zpz_sc00875.1.g00030.1.sm.mkhc, Zpz_sc00875.1.g00040.1.am.mkhc, Zpz_sc00876.1.g00020.1.sm.mkhc, Zpz_sc00876.1.g00130.1.sm.mkhc, Zpz_sc00876.1.g00140.1.sm.mk, Zpz_sc00876.1.g00150.1.am.mkhc, Zpz_sc00877.1.g00070.1.es.mkhc, Zpz_sc00877.1.g00100.1.sm.mkhc, Zpz_sc00877.1.g00110.1.am.mk, Zpz_sc00878.1.g00020.1.sm.mk,
Zpz_sc00878.1.g00030.1.sm.mkhc, Zpz_sc00878.1.g00120.1.am.mk, Zpz_sc00878.1.g00190.1.sm.mkhc, Zpz_sc00878.1.g00200.1.am.mkhc, Zpz_sc00878.1.g00270.1.sm.mk, Zpz_sc00878.1.g00280.1.es.mkhc, Zpz_sc00879.1.g00010.1.am.mk, Zpz_sc00879.1.g00020.1.am.mk, Zpz_sc00879.1.g00040.1.sm.mk, Zpz_sc00879.1.g00060.1.sm.mkhc, Zpz_sc00879.1.g00080.1.sm.mkhc, Zpz_sc00879.1.g00140.1.sm.mkhc, Zpz_sc00880.1.g00050.1.sm.mkhc, Zpz_sc00880.1.g00060.1.sm.mk, Zpz_sc00880.1.g00100.1.sm.mkhc, Zpz_sc00880.1.g00120.1.sm.mk, Zpz_sc00880.1.g00130.1.sm.mkhc, Zpz_sc00881.1.g00060.1.sm.mk, Zpz_sc00881.1.g00070.1.sm.mk, Zpz_sc00881.1.g00090.1.sm.mk, Zpz_sc00881.1.g00110.1.am.mk, Zpz_sc00883.1.g00040.1.sm.mk, Zpz_sc00883.1.g00050.1.am.mk, Zpz_sc00883.1.g00080.1.am.mk, Zpz_sc00883.1.g00120.1.sm.mk,
Zpz_sc00883.1.g00150.1.sm.mk, Zpz_sc00883.1.g00170.1.am.mk, Zpz_sc00883.1.g00180.1.sm.mkhc, Zpz_sc00883.1.g00200.1.sm.mk, Zpz_sc00883.1.g00230.1.sm.mkhc, Zpz_sc00883.1.g00240.1.sm.mk, Zpz_sc00884.1.g00100.1.sm.mkhc, Zpz_sc00885.1.g00060.1.am.mk, Zpz_sc00885.1.g00090.1.sm.mkhc, Zpz_sc00886.1.g00080.1.sm.mkhc, Zpz_sc00886.1.g00120.1.sm.mkhc, Zpz_sc00887.1.g00070.1.am.mk, Zpz_sc00887.1.g00080.1.sm.mkhc, Zpz_sc00887.1.g00110.1.sm.mk, Zpz_sc00887.1.g00150.1.am.mk, Zpz_sc00887.1.g00160.1.sm.mkhc, Zpz_sc00887.1.g00200.1.sm.mkhc, Zpz_sc00888.1.g00030.1.am.mk, Zpz_sc00888.1.g00040.1.am.mk, Zpz_sc00888.1.g00150.1.sm.mkhc, Zpz_sc00888.1.g00160.1.sm.mk, Zpz_sc00888.1.g00170.1.am.mkhc, Zpz_sc00888.1.g00180.1.sm.mk, Zpz_sc00888.1.g00190.1.am.mk, Zpz_sc00889.1.g00010.1.sm.mk,
Zpz_sc00889.1.g00050.1.am.mk, Zpz_sc00889.1.g00090.1.sm.mkhc, Zpz_sc00889.1.g00100.1.sm.mkhc, Zpz_sc00889.1.g00110.1.sm.mk, Zpz_sc00889.1.g00120.1.am.mk, Zpz_sc00889.1.g00140.1.sm.mkhc, Zpz_sc00889.1.g00150.1.sm.mkhc, Zpz_sc00889.1.g00210.1.am.mkhc, Zpz_sc00889.1.g00250.1.sm.mkhc, Zpz_sc00889.1.g00260.1.sm.mk, Zpz_sc00889.1.g00290.1.sm.mkhc, Zpz_sc00889.1.g00300.1.am.mkhc, Zpz_sc00889.1.g00310.1.sm.mkhc, Zpz_sc00889.1.g00320.1.sm.mk, Zpz_sc00889.1.g00370.1.sm.mk, Zpz_sc00890.1.g00010.1.sm.mk, Zpz_sc00890.1.g00030.1.sm.mkhc, Zpz_sc00890.1.g00040.1.sm.mk, Zpz_sc00890.1.g00050.1.am.mk, Zpz_sc00890.1.g00060.1.am.mk, Zpz_sc00890.1.g00140.1.sm.mkhc, Zpz_sc00890.1.g00170.1.sm.mkhc, Zpz_sc00890.1.g00180.1.am.mk, Zpz_sc00890.1.g00220.1.sm.mk, Zpz_sc00891.1.g00040.1.sm.mkhc,
Zpz_sc00891.1.g00050.1.sm.mkhc, Zpz_sc00891.1.g00090.1.am.mk, Zpz_sc00891.1.g00160.1.sm.mkhc, Zpz_sc00891.1.g00180.1.sm.mk, Zpz_sc00892.1.g00060.1.sm.mk, Zpz_sc00892.1.g00080.1.sm.mkhc, Zpz_sc00892.1.g00090.1.sm.mkhc, Zpz_sc00893.1.g00070.1.sm.mk, Zpz_sc00893.1.g00080.1.am.mk, Zpz_sc00893.1.g00090.1.am.mkhc, Zpz_sc00893.1.g00150.1.am.mk, Zpz_sc00893.1.g00180.1.sm.mk, Zpz_sc00893.1.g00220.1.sm.mk, Zpz_sc00894.1.g00030.1.am.mk, Zpz_sc00894.1.g00060.1.am.mkhc, Zpz_sc00894.1.g00110.1.am.mk, Zpz_sc00894.1.g00160.1.sm.mk, Zpz_sc00894.1.g00170.1.sm.mk, Zpz_sc00894.1.g00180.1.sm.mk, Zpz_sc00895.1.g00010.1.am.mk, Zpz_sc00895.1.g00070.1.sm.mkhc, Zpz_sc00895.1.g00080.1.sm.mkhc, Zpz_sc00895.1.g00090.1.sm.mk, Zpz_sc00896.1.g00010.1.am.mk, Zpz_sc00896.1.g00020.1.am.mk,
Zpz_sc00896.1.g00030.1.am.mk, Zpz_sc00896.1.g00040.1.am.mk, Zpz_sc00896.1.g00110.1.sm.mkhc, Zpz_sc00896.1.g00130.1.sm.mk, Zpz_sc00896.1.g00160.1.sm.mkhc, Zpz_sc00896.1.g00180.1.am.mk, Zpz_sc00896.1.g00190.1.am.mk, Zpz_sc00896.1.g00200.1.sm.mk, Zpz_sc00896.1.g00210.1.am.mk, Zpz_sc00897.1.g00050.1.sm.mkhc, Zpz_sc00897.1.g00090.1.sm.mkhc, Zpz_sc00897.1.g00100.1.sm.mk, Zpz_sc00897.1.g00110.1.sm.mkhc, Zpz_sc00897.1.g00130.1.sm.mk, Zpz_sc00897.1.g00200.1.sm.mkhc, Zpz_sc00897.1.g00210.1.sm.mkhc, Zpz_sc00897.1.g00220.1.sm.mk, Zpz_sc00897.1.g00280.1.sm.mkhc, Zpz_sc00898.1.g00010.1.sm.mkhc, Zpz_sc00898.1.g00030.1.am.mk, Zpz_sc00898.1.g00100.1.sm.mk, Zpz_sc00899.1.g00030.1.sm.mkhc, Zpz_sc00899.1.g00090.1.sm.mkhc, Zpz_sc00899.1.g00130.1.am.mk, Zpz_sc00899.1.g00140.1.sm.mkhc,
Zpz_sc00899.1.g00170.1.sm.mk, Zpz_sc00899.1.g00180.1.am.mk, Zpz_sc00899.1.g00200.1.sm.mkhc, Zpz_sc00900.1.g00030.1.sm.mk, Zpz_sc00900.1.g00040.1.am.mk, Zpz_sc00900.1.g00070.1.am.mk, Zpz_sc00900.1.g00080.1.am.mkhc, Zpz_sc00900.1.g00090.1.am.mkhc, Zpz_sc00900.1.g00150.1.sm.mkhc, Zpz_sc00900.1.g00180.1.am.mkhc, Zpz_sc00900.1.g00190.1.am.mk, Zpz_sc00900.1.g00200.1.am.mk, Zpz_sc00900.1.g00280.1.am.mkhc, Zpz_sc00901.1.g00030.1.am.mk, Zpz_sc00901.1.g00040.1.sm.mk, Zpz_sc00901.1.g00050.1.sm.mkhc, Zpz_sc00901.1.g00080.1.sm.mk, Zpz_sc00901.1.g00150.1.am.mk, Zpz_sc00902.1.g00040.1.am.mk, Zpz_sc00902.1.g00050.1.sm.mk, Zpz_sc00902.1.g00060.1.am.mk, Zpz_sc00902.1.g00110.1.am.mkhc, Zpz_sc00902.1.g00120.1.sm.mk, Zpz_sc00903.1.g00010.1.am.mk, Zpz_sc00903.1.g00040.1.sm.mkhc,
Zpz_sc00904.1.g00050.1.am.mkhc, Zpz_sc00904.1.g00100.1.sm.mkhc, Zpz_sc00905.1.g00020.1.am.mk, Zpz_sc00905.1.g00110.1.am.mk, Zpz_sc00905.1.g00130.1.am.mk, Zpz_sc00905.1.g00140.1.sm.mkhc, Zpz_sc00906.1.g00020.1.sm.mk, Zpz_sc00906.1.g00050.1.sm.mkhc, Zpz_sc00906.1.g00060.1.am.mk, Zpz_sc00906.1.g00110.1.sm.mkhc, Zpz_sc00906.1.g00140.1.sm.mk, Zpz_sc00907.1.g00030.1.sm.mkhc, Zpz_sc00907.1.g00080.1.sm.mk, Zpz_sc00907.1.g00110.1.sm.mkhc, Zpz_sc00907.1.g00150.1.sm.mk, Zpz_sc00907.1.g00210.1.am.mkhc, Zpz_sc00907.1.g00230.1.sm.mk, Zpz_sc00907.1.g00240.1.am.mk, Zpz_sc00907.1.g00270.1.sm.mk, Zpz_sc00907.1.g00280.1.sm.mkhc, Zpz_sc00907.1.g00300.1.sm.mkhc, Zpz_sc00907.1.g00310.1.sm.mk, Zpz_sc00908.1.g00060.1.am.mkhc, Zpz_sc00908.1.g00070.1.am.mk, Zpz_sc00908.1.g00110.1.sm.mk,
Zpz_sc00908.1.g00210.1.am.mk, Zpz_sc00908.1.g00240.1.sm.mk, Zpz_sc00909.1.g00030.1.sm.mkhc, Zpz_sc00909.1.g00060.1.am.mk, Zpz_sc00909.1.g00070.1.am.mk, Zpz_sc00911.1.g00020.1.sm.mkhc, Zpz_sc00911.1.g00040.1.am.mk, Zpz_sc00911.1.g00060.1.sm.mkhc, Zpz_sc00911.1.g00080.1.am.mkhc, Zpz_sc00911.1.g00100.1.sm.mkhc, Zpz_sc00911.1.g00110.1.sm.mkhc, Zpz_sc00911.1.g00160.1.sm.mk, Zpz_sc00911.1.g00200.1.am.mk, Zpz_sc00911.1.g00260.1.sm.mk, Zpz_sc00911.1.g00270.1.sm.mk, Zpz_sc00912.1.g00110.1.sm.mkhc, Zpz_sc00912.1.g00140.1.sm.mkhc, Zpz_sc00912.1.g00190.1.sm.mk, Zpz_sc00912.1.g00240.1.sm.mkhc, Zpz_sc00912.1.g00260.1.sm.mk, Zpz_sc00912.1.g00270.1.am.mk, Zpz_sc00912.1.g00290.1.am.mk, Zpz_sc00914.1.g00060.1.am.mkhc, Zpz_sc00914.1.g00070.1.sm.mkhc, Zpz_sc00915.1.g00010.1.am.mk,
Zpz_sc00915.1.g00070.1.sm.mkhc, Zpz_sc00915.1.g00090.1.sm.mk, Zpz_sc00915.1.g00140.1.am.mk, Zpz_sc00915.1.g00150.1.sm.mk, Zpz_sc00915.1.g00170.1.am.mk, Zpz_sc00915.1.g00210.1.sm.mk, Zpz_sc00915.1.g00260.1.sm.mkhc, Zpz_sc00916.1.g00030.1.am.mk, Zpz_sc00916.1.g00040.1.sm.mk, Zpz_sc00916.1.g00100.1.sm.mk, Zpz_sc00916.1.g00120.1.am.mkhc, Zpz_sc00916.1.g00130.1.sm.mkhc, Zpz_sc00916.1.g00140.1.sm.mkhc, Zpz_sc00916.1.g00210.1.sm.mkhc, Zpz_sc00916.1.g00220.1.sm.mk, Zpz_sc00916.1.g00240.1.sm.mkhc, Zpz_sc00916.1.g00260.1.am.mkhc, Zpz_sc00916.1.g00280.1.sm.mkhc, Zpz_sc00916.1.g00290.1.am.mk, Zpz_sc00917.1.g00080.1.am.mk, Zpz_sc00917.1.g00180.1.es.mkhc, Zpz_sc00917.1.g00190.1.am.mk, Zpz_sc00918.1.g00060.1.am.mk, Zpz_sc00918.1.g00090.1.am.mk, Zpz_sc00918.1.g00130.1.sm.mk,
Zpz_sc00918.1.g00210.1.sm.mkhc, Zpz_sc00918.1.g00250.1.sm.mk, Zpz_sc00919.1.g00010.1.am.mk, Zpz_sc00919.1.g00020.1.am.mk, Zpz_sc00919.1.g00030.1.am.mkhc, Zpz_sc00919.1.g00040.1.am.mk, Zpz_sc00919.1.g00050.1.sm.mkhc, Zpz_sc00919.1.g00080.1.am.mk, Zpz_sc00919.1.g00090.1.am.mk, Zpz_sc00919.1.g00160.1.am.mk, Zpz_sc00919.1.g00170.1.am.mk, Zpz_sc00919.1.g00180.1.sm.mk, Zpz_sc00919.1.g00220.1.am.mk, Zpz_sc00919.1.g00230.1.am.mkhc, Zpz_sc00919.1.g00290.1.am.mk, Zpz_sc00921.1.g00040.1.sm.mk, Zpz_sc00921.1.g00070.1.sm.mkhc, Zpz_sc00921.1.g00080.1.am.mk, Zpz_sc00923.1.g00100.1.am.mkhc, Zpz_sc00923.1.g00120.1.sm.mkhc, Zpz_sc00923.1.g00130.1.sm.mk, Zpz_sc00923.1.g00150.1.am.mkhc, Zpz_sc00923.1.g00160.1.am.mk, Zpz_sc00923.1.g00190.1.am.mk, Zpz_sc00923.1.g00210.1.sm.mkhc,
Zpz_sc00923.1.g00230.1.sm.mk, Zpz_sc00923.1.g00240.1.am.mk, Zpz_sc00923.1.g00260.1.sm.mk, Zpz_sc00923.1.g00270.1.sm.mk, Zpz_sc00924.1.g00090.1.sm.mkhc, Zpz_sc00924.1.g00100.1.sm.mkhc, Zpz_sc00924.1.g00140.1.am.mk, Zpz_sc00924.1.g00150.1.sm.mkhc, Zpz_sc00924.1.g00160.1.sm.mkhc, Zpz_sc00925.1.g00030.1.am.mk, Zpz_sc00926.1.g00010.1.am.mk, Zpz_sc00926.1.g00040.1.sm.mkhc, Zpz_sc00926.1.g00090.1.am.mk, Zpz_sc00926.1.g00100.1.sm.mkhc, Zpz_sc00926.1.g00170.1.am.mk, Zpz_sc00926.1.g00180.1.am.mk, Zpz_sc00926.1.g00190.1.sm.mkhc, Zpz_sc00926.1.g00200.1.am.mk, Zpz_sc00926.1.g00230.1.sm.mkhc, Zpz_sc00927.1.g00020.1.sm.mkhc, Zpz_sc00927.1.g00060.1.am.mk, Zpz_sc00927.1.g00070.1.am.mk, Zpz_sc00927.1.g00240.1.sm.mkhc, Zpz_sc00927.1.g00250.1.sm.mk, Zpz_sc00927.1.g00260.1.am.mkhc,
Zpz_sc00928.1.g00040.1.sm.mkhc, Zpz_sc00928.1.g00060.1.am.mk, Zpz_sc00928.1.g00100.1.am.mkhc, Zpz_sc00928.1.g00190.1.am.mk, Zpz_sc00928.1.g00200.1.am.mk, Zpz_sc00928.1.g00250.1.am.mk, Zpz_sc00928.1.g00270.1.am.mk, Zpz_sc00929.1.g00100.1.sm.mk, Zpz_sc00930.1.g00030.1.am.mk, Zpz_sc00930.1.g00050.1.sm.mkhc, Zpz_sc00930.1.g00180.1.sm.mkhc, Zpz_sc00930.1.g00250.1.sm.mk, Zpz_sc00931.1.g00060.1.sm.mkhc, Zpz_sc00931.1.g00120.1.am.mkhc, Zpz_sc00931.1.g00180.1.am.mk, Zpz_sc00932.1.g00080.1.sm.mkhc, Zpz_sc00933.1.g00020.1.sm.mkhc, Zpz_sc00933.1.g00030.1.sm.mkhc, Zpz_sc00933.1.g00040.1.sm.mk, Zpz_sc00933.1.g00070.1.sm.mkhc, Zpz_sc00933.1.g00110.1.sm.mk, Zpz_sc00933.1.g00170.1.am.mk, Zpz_sc00933.1.g00190.1.am.mk, Zpz_sc00933.1.g00200.1.am.mk, Zpz_sc00933.1.g00230.1.am.mk,
Zpz_sc00934.1.g00070.1.am.mk, Zpz_sc00934.1.g00140.1.sm.mkhc, Zpz_sc00934.1.g00180.1.sm.mkhc, Zpz_sc00934.1.g00260.1.sm.mkhc, Zpz_sc00935.1.g00010.1.am.mk, Zpz_sc00935.1.g00040.1.sm.mkhc, Zpz_sc00935.1.g00050.1.sm.mkhc, Zpz_sc00935.1.g00060.1.sm.mkhc, Zpz_sc00935.1.g00090.1.am.mkhc, Zpz_sc00935.1.g00100.1.sm.mkhc, Zpz_sc00935.1.g00190.1.sm.mkhc, Zpz_sc00935.1.g00200.1.sm.mk, Zpz_sc00935.1.g00210.1.sm.mkhc, Zpz_sc00935.1.g00220.1.am.mk, Zpz_sc00935.1.g00230.1.am.mk, Zpz_sc00936.1.g00020.1.am.mk, Zpz_sc00937.1.g00010.1.am.mk, Zpz_sc00937.1.g00020.1.sm.mk, Zpz_sc00937.1.g00030.1.am.mk, Zpz_sc00937.1.g00170.1.sm.mk, Zpz_sc00937.1.g00180.1.sm.mkhc, Zpz_sc00938.1.g00060.1.sm.mkhc, Zpz_sc00938.1.g00140.1.sm.mkhc, Zpz_sc00938.1.g00160.1.sm.mkhc, Zpz_sc00938.1.g00170.1.am.mk,
Zpz_sc00938.1.g00190.1.sm.mk, Zpz_sc00939.1.g00010.1.am.mk, Zpz_sc00939.1.g00020.1.am.mk, Zpz_sc00939.1.g00040.1.am.mk, Zpz_sc00939.1.g00110.1.sm.mk, Zpz_sc00939.1.g00150.1.sm.mk, Zpz_sc00939.1.g00220.1.sm.mk, Zpz_sc00939.1.g00250.1.am.mk, Zpz_sc00940.1.g00020.1.sm.mkhc, Zpz_sc00940.1.g00050.1.sm.mkhc, Zpz_sc00940.1.g00080.1.sm.mkhc, Zpz_sc00940.1.g00120.1.sm.mkhc, Zpz_sc00940.1.g00130.1.am.mkhc, Zpz_sc00940.1.g00200.1.sm.mk, Zpz_sc00940.1.g00230.1.sm.mk, Zpz_sc00940.1.g00240.1.sm.mkhc, Zpz_sc00941.1.g00030.1.sm.mkhc, Zpz_sc00941.1.g00050.1.sm.mkhc, Zpz_sc00941.1.g00060.1.sm.mk, Zpz_sc00941.1.g00100.1.sm.mkhc, Zpz_sc00942.1.g00020.1.am.mk, Zpz_sc00942.1.g00120.1.am.mk, Zpz_sc00943.1.g00140.1.am.mkhc, Zpz_sc00944.1.g00030.1.am.mk, Zpz_sc00944.1.g00050.1.sm.mk,
Zpz_sc00944.1.g00110.1.sm.mkhc, Zpz_sc00944.1.g00140.1.am.mkhc, Zpz_sc00945.1.g00020.1.am.mkhc, Zpz_sc00945.1.g00040.1.sm.mkhc, Zpz_sc00945.1.g00100.1.sm.mkhc, Zpz_sc00945.1.g00110.1.sm.mkhc, Zpz_sc00945.1.g00140.1.sm.mk, Zpz_sc00945.1.g00150.1.sm.mk, Zpz_sc00946.1.g00120.1.am.mk, Zpz_sc00946.1.g00140.1.sm.mkhc, Zpz_sc00946.1.g00180.1.sm.mkhc, Zpz_sc00946.1.g00190.1.sm.mkhc, Zpz_sc00947.1.g00040.1.am.mk, Zpz_sc00947.1.g00060.1.sm.mkhc, Zpz_sc00947.1.g00100.1.am.mkhc, Zpz_sc00947.1.g00120.1.am.mkhc, Zpz_sc00947.1.g00200.1.sm.mk, Zpz_sc00947.1.g00220.1.am.mk, Zpz_sc00947.1.g00280.1.sm.mkhc, Zpz_sc00948.1.g00030.1.sm.mkhc, Zpz_sc00948.1.g00060.1.am.mkhc, Zpz_sc00948.1.g00180.1.sm.mk, Zpz_sc00948.1.g00190.1.am.mk, Zpz_sc00949.1.g00050.1.am.mk, Zpz_sc00950.1.g00100.1.sm.mkhc,
Zpz_sc00950.1.g00170.1.am.mk, Zpz_sc00950.1.g00210.1.sm.mk, Zpz_sc00950.1.g00240.1.sm.mk, Zpz_sc00951.1.g00020.1.am.mkhc, Zpz_sc00951.1.g00040.1.sm.mk, Zpz_sc00951.1.g00050.1.sm.mkhc, Zpz_sc00951.1.g00060.1.sm.mkhc, Zpz_sc00951.1.g00090.1.sm.mkhc, Zpz_sc00951.1.g00130.1.sm.mkhc, Zpz_sc00952.1.g00010.1.sm.mkhc, Zpz_sc00952.1.g00030.1.sm.mkhc, Zpz_sc00952.1.g00040.1.am.mk, Zpz_sc00952.1.g00110.1.am.mk, Zpz_sc00952.1.g00130.1.am.mk, Zpz_sc00952.1.g00140.1.sm.mkhc, Zpz_sc00954.1.g00010.1.am.mk, Zpz_sc00954.1.g00020.1.am.mk, Zpz_sc00954.1.g00030.1.am.mk, Zpz_sc00954.1.g00110.1.sm.mkhc, Zpz_sc00954.1.g00130.1.sm.mkhc, Zpz_sc00954.1.g00210.1.sm.mk, Zpz_sc00954.1.g00220.1.sm.mkhc, Zpz_sc00955.1.g00010.1.sm.mk, Zpz_sc00955.1.g00040.1.sm.mkhc, Zpz_sc00955.1.g00050.1.sm.mk,
Zpz_sc00955.1.g00120.1.am.mk, Zpz_sc00955.1.g00230.1.sm.mk, Zpz_sc00955.1.g00240.1.sm.mk, Zpz_sc00956.1.g00090.1.am.mk, Zpz_sc00956.1.g00100.1.sm.mkhc, Zpz_sc00957.1.g00050.1.am.mk, Zpz_sc00957.1.g00060.1.sm.mk, Zpz_sc00957.1.g00070.1.sm.mk, Zpz_sc00957.1.g00120.1.sm.mkhc, Zpz_sc00957.1.g00130.1.sm.mkhc, Zpz_sc00957.1.g00150.1.sm.mkhc, Zpz_sc00957.1.g00170.1.sm.mk, Zpz_sc00957.1.g00240.1.sm.mkhc, Zpz_sc00960.1.g00020.1.am.mk, Zpz_sc00960.1.g00070.1.am.mk, Zpz_sc00960.1.g00080.1.am.mk, Zpz_sc00960.1.g00130.1.sm.mk, Zpz_sc00961.1.g00040.1.sm.mkhc, Zpz_sc00961.1.g00090.1.am.mk, Zpz_sc00962.1.g00020.1.am.mk, Zpz_sc00962.1.g00040.1.am.mk, Zpz_sc00962.1.g00090.1.sm.mk, Zpz_sc00962.1.g00100.1.am.mk, Zpz_sc00962.1.g00210.1.am.mk, Zpz_sc00964.1.g00050.1.sm.mkhc,
Zpz_sc00964.1.g00060.1.am.mk, Zpz_sc00964.1.g00070.1.am.mk, Zpz_sc00964.1.g00100.1.sm.mkhc, Zpz_sc00964.1.g00130.1.am.mk, Zpz_sc00964.1.g00140.1.am.mk, Zpz_sc00964.1.g00150.1.am.mk, Zpz_sc00964.1.g00220.1.am.mkhc, Zpz_sc00964.1.g00250.1.sm.mk, Zpz_sc00964.1.g00260.1.sm.mk, Zpz_sc00964.1.g00290.1.sm.mkhc, Zpz_sc00964.1.g00300.1.sm.mk, Zpz_sc00964.1.g00320.1.am.mkhc, Zpz_sc00965.1.g00020.1.sm.mkhc, Zpz_sc00965.1.g00040.1.am.mk, Zpz_sc00965.1.g00060.1.am.mk, Zpz_sc00965.1.g00090.1.sm.mkhc, Zpz_sc00965.1.g00170.1.sm.mkhc, Zpz_sc00965.1.g00180.1.am.mk, Zpz_sc00966.1.g00070.1.sm.mk, Zpz_sc00966.1.g00100.1.sm.mk, Zpz_sc00966.1.g00130.1.am.mkhc, Zpz_sc00966.1.g00140.1.am.mkhc, Zpz_sc00966.1.g00150.1.sm.mkhc, Zpz_sc00966.1.g00170.1.am.mk, Zpz_sc00966.1.g00180.1.sm.mk,
Zpz_sc00966.1.g00190.1.sm.mk, Zpz_sc00966.1.g00200.1.sm.mk, Zpz_sc00966.1.g00220.1.am.mk, Zpz_sc00966.1.g00270.1.am.mk, Zpz_sc00966.1.g00280.1.sm.mkhc, Zpz_sc00966.1.g00310.1.am.mk, Zpz_sc00967.1.g00020.1.am.mk, Zpz_sc00967.1.g00030.1.sm.mk, Zpz_sc00967.1.g00070.1.sm.mk, Zpz_sc00968.1.g00060.1.am.mk, Zpz_sc00968.1.g00070.1.am.mk, Zpz_sc00969.1.g00030.1.am.mk, Zpz_sc00969.1.g00060.1.sm.mk, Zpz_sc00970.1.g00100.1.am.mkhc, Zpz_sc00970.1.g00120.1.sm.mk, Zpz_sc00970.1.g00130.1.sm.mkhc, Zpz_sc00970.1.g00140.1.sm.mk, Zpz_sc00970.1.g00170.1.sm.mkhc, Zpz_sc00970.1.g00180.1.am.mk, Zpz_sc00971.1.g00010.1.am.mk, Zpz_sc00972.1.g00030.1.am.mk, Zpz_sc00973.1.g00050.1.sm.mk, Zpz_sc00973.1.g00110.1.sm.mk, Zpz_sc00974.1.g00020.1.am.mk, Zpz_sc00974.1.g00050.1.am.mk,
Zpz_sc00974.1.g00080.1.am.mk, Zpz_sc00975.1.g00060.1.sm.mkhc, Zpz_sc00975.1.g00070.1.am.mk, Zpz_sc00975.1.g00080.1.sm.mk, Zpz_sc00976.1.g00030.1.am.mk, Zpz_sc00976.1.g00040.1.sm.mkhc, Zpz_sc00976.1.g00090.1.am.mk, Zpz_sc00977.1.g00020.1.am.mk, Zpz_sc00977.1.g00040.1.sm.mkhc, Zpz_sc00977.1.g00080.1.sm.mk, Zpz_sc00977.1.g00090.1.am.mk, Zpz_sc00978.1.g00040.1.sm.mkhc, Zpz_sc00978.1.g00050.1.am.mk, Zpz_sc00978.1.g00060.1.am.mk, Zpz_sc00978.1.g00070.1.am.mkhc, Zpz_sc00978.1.g00080.1.sm.mk, Zpz_sc00978.1.g00100.1.am.mk, Zpz_sc00978.1.g00140.1.sm.mk, Zpz_sc00979.1.g00030.1.am.mk, Zpz_sc00979.1.g00080.1.sm.mk, Zpz_sc00979.1.g00090.1.sm.mk, Zpz_sc00979.1.g00120.1.am.mk, Zpz_sc00979.1.g00140.1.am.mk, Zpz_sc00979.1.g00150.1.am.mk, Zpz_sc00979.1.g00160.1.sm.mk,
Zpz_sc00979.1.g00190.1.sm.mk, Zpz_sc00979.1.g00200.1.am.mk, Zpz_sc00980.1.g00090.1.am.mk, Zpz_sc00980.1.g00100.1.am.mkhc, Zpz_sc00980.1.g00150.1.am.mk, Zpz_sc00980.1.g00170.1.sm.mkhc, Zpz_sc00981.1.g00030.1.sm.mkhc, Zpz_sc00981.1.g00050.1.am.mk, Zpz_sc00981.1.g00070.1.sm.mkhc, Zpz_sc00981.1.g00150.1.am.mk, Zpz_sc00981.1.g00180.1.sm.mk, Zpz_sc00982.1.g00020.1.sm.mk, Zpz_sc00982.1.g00070.1.sm.mk, Zpz_sc00982.1.g00090.1.sm.mk, Zpz_sc00982.1.g00130.1.am.mk, Zpz_sc00982.1.g00270.1.sm.mk, Zpz_sc00983.1.g00130.1.am.mk, Zpz_sc00984.1.g00010.1.am.mk, Zpz_sc00985.1.g00050.1.sm.mkhc, Zpz_sc00985.1.g00080.1.am.mk, Zpz_sc00985.1.g00090.1.sm.mk, Zpz_sc00985.1.g00110.1.sm.mkhc, Zpz_sc00986.1.g00010.1.am.mk, Zpz_sc00986.1.g00060.1.am.mk, Zpz_sc00986.1.g00130.1.sm.mkhc,
Zpz_sc00986.1.g00150.1.sm.mk, Zpz_sc00986.1.g00160.1.am.mk, Zpz_sc00986.1.g00170.1.am.mk, Zpz_sc00986.1.g00210.1.sm.mkhc, Zpz_sc00986.1.g00240.1.sm.mkhc, Zpz_sc00986.1.g00300.1.sm.mk, Zpz_sc00987.1.g00020.1.sm.mkhc, Zpz_sc00987.1.g00110.1.sm.mk, Zpz_sc00987.1.g00120.1.sm.mkhc, Zpz_sc00988.1.g00010.1.am.mk, Zpz_sc00988.1.g00090.1.sm.mkhc, Zpz_sc00988.1.g00100.1.sm.mkhc, Zpz_sc00988.1.g00110.1.am.mk, Zpz_sc00989.1.g00010.1.am.mk, Zpz_sc00989.1.g00050.1.sm.mkhc, Zpz_sc00989.1.g00080.1.sm.mkhc, Zpz_sc00989.1.g00140.1.am.mk, Zpz_sc00990.1.g00030.1.am.mk, Zpz_sc00990.1.g00060.1.am.mk, Zpz_sc00990.1.g00110.1.sm.mk, Zpz_sc00990.1.g00140.1.sm.mkhc, Zpz_sc00991.1.g00010.1.am.mk, Zpz_sc00991.1.g00110.1.am.mk, Zpz_sc00991.1.g00120.1.sm.mk, Zpz_sc00991.1.g00130.1.am.mk,
Zpz_sc00991.1.g00140.1.sm.mkhc, Zpz_sc00992.1.g00010.1.am.mk, Zpz_sc00992.1.g00030.1.am.mkhc, Zpz_sc00992.1.g00040.1.sm.mkhc, Zpz_sc00992.1.g00060.1.sm.mkhc, Zpz_sc00992.1.g00120.1.am.mk, Zpz_sc00992.1.g00140.1.am.mk, Zpz_sc00992.1.g00170.1.am.mkhc, Zpz_sc00992.1.g00180.1.sm.mk, Zpz_sc00994.1.g00030.1.sm.mk, Zpz_sc00994.1.g00110.1.am.mk, Zpz_sc00994.1.g00120.1.sm.mk, Zpz_sc00995.1.g00030.1.sm.mk, Zpz_sc00995.1.g00070.1.sm.mkhc, Zpz_sc00995.1.g00140.1.sm.mk, Zpz_sc00995.1.g00150.1.am.mk, Zpz_sc00995.1.g00200.1.sm.mk, Zpz_sc00995.1.g00250.1.am.mk, Zpz_sc00996.1.g00050.1.sm.mkhc, Zpz_sc00996.1.g00100.1.am.mkhc, Zpz_sc00996.1.g00110.1.sm.mkhc, Zpz_sc00996.1.g00130.1.sm.mk, Zpz_sc00996.1.g00200.1.am.mk, Zpz_sc00997.1.g00030.1.sm.mkhc, Zpz_sc00998.1.g00070.1.am.mk,
Zpz_sc00998.1.g00080.1.am.mk, Zpz_sc00998.1.g00090.1.sm.mkhc, Zpz_sc00998.1.g00220.1.sm.mk, Zpz_sc00998.1.g00230.1.am.mk, Zpz_sc00998.1.g00280.1.am.mk, Zpz_sc00998.1.g00290.1.sm.mkhc, Zpz_sc00999.1.g00020.1.am.mk, Zpz_sc00999.1.g00090.1.sm.mkhc, Zpz_sc00999.1.g00110.1.sm.mkhc, Zpz_sc00999.1.g00140.1.am.mk, Zpz_sc00999.1.g00230.1.sm.mk, Zpz_sc00999.1.g00250.1.sm.mkhc, Zpz_sc00999.1.g00290.1.sm.mkhc, Zpz_sc00999.1.g00310.1.am.mk, Zpz_sc01000.1.g00010.1.am.mk, Zpz_sc01002.1.g00020.1.sm.mk, Zpz_sc01002.1.g00090.1.sm.mkhc, Zpz_sc01002.1.g00100.1.am.mk, Zpz_sc01002.1.g00120.1.sm.mkhc, Zpz_sc01003.1.g00040.1.am.mk, Zpz_sc01003.1.g00090.1.sm.mk, Zpz_sc01003.1.g00110.1.sm.mkhc, Zpz_sc01003.1.g00290.1.sm.mkhc, Zpz_sc01004.1.g00070.1.am.mk, Zpz_sc01004.1.g00080.1.am.mk,
Zpz_sc01005.1.g00020.1.sm.mkhc, Zpz_sc01005.1.g00130.1.am.mk, Zpz_sc01005.1.g00150.1.am.mk, Zpz_sc01006.1.g00070.1.am.mk, Zpz_sc01006.1.g00090.1.sm.mkhc, Zpz_sc01006.1.g00100.1.sm.mkhc, Zpz_sc01007.1.g00020.1.am.mk, Zpz_sc01007.1.g00050.1.sm.mkhc, Zpz_sc01008.1.g00050.1.am.mk, Zpz_sc01008.1.g00100.1.am.mk, Zpz_sc01008.1.g00110.1.am.mk, Zpz_sc01008.1.g00120.1.am.mk, Zpz_sc01008.1.g00190.1.sm.mk, Zpz_sc01008.1.g00280.1.am.mk, Zpz_sc01009.1.g00020.1.am.mk, Zpz_sc01009.1.g00030.1.am.mk, Zpz_sc01010.1.g00030.1.am.mk, Zpz_sc01010.1.g00040.1.am.mkhc, Zpz_sc01010.1.g00080.1.am.mk, Zpz_sc01010.1.g00090.1.am.mk, Zpz_sc01010.1.g00120.1.am.mk, Zpz_sc01010.1.g00130.1.am.mk, Zpz_sc01011.1.g00050.1.am.mk, Zpz_sc01011.1.g00060.1.am.mk, Zpz_sc01011.1.g00100.1.sm.mk,
Zpz_sc01011.1.g00140.1.am.mkhc, Zpz_sc01011.1.g00150.1.sm.mkhc, Zpz_sc01012.1.g00050.1.sm.mk, Zpz_sc01012.1.g00060.1.am.mk, Zpz_sc01012.1.g00110.1.sm.mk, Zpz_sc01012.1.g00130.1.am.mk, Zpz_sc01012.1.g00140.1.am.mk, Zpz_sc01012.1.g00150.1.am.mk, Zpz_sc01013.1.g00110.1.sm.mk, Zpz_sc01013.1.g00120.1.sm.mkhc, Zpz_sc01014.1.g00030.1.am.mk, Zpz_sc01014.1.g00050.1.sm.mkhc, Zpz_sc01015.1.g00120.1.sm.mk, Zpz_sc01017.1.g00040.1.am.mk, Zpz_sc01017.1.g00050.1.sm.mk, Zpz_sc01017.1.g00060.1.sm.mkhc, Zpz_sc01017.1.g00210.1.sm.mk, Zpz_sc01017.1.g00220.1.am.mk, Zpz_sc01018.1.g00020.1.am.mkhc, Zpz_sc01018.1.g00030.1.sm.mk, Zpz_sc01018.1.g00080.1.am.mk, Zpz_sc01019.1.g00040.1.sm.mkhc, Zpz_sc01019.1.g00070.1.am.mk, Zpz_sc01019.1.g00120.1.sm.mk, Zpz_sc01019.1.g00130.1.sm.mkhc,
Zpz_sc01019.1.g00240.1.sm.mkhc, Zpz_sc01019.1.g00260.1.am.mkhc, Zpz_sc01020.1.g00010.1.sm.mkhc, Zpz_sc01020.1.g00030.1.am.mkhc, Zpz_sc01020.1.g00060.1.sm.mkhc, Zpz_sc01020.1.g00080.1.am.mk, Zpz_sc01020.1.g00090.1.am.mk, Zpz_sc01021.1.g00040.1.am.mk, Zpz_sc01021.1.g00050.1.sm.mkhc, Zpz_sc01021.1.g00100.1.sm.mkhc, Zpz_sc01021.1.g00110.1.am.mk, Zpz_sc01021.1.g00160.1.am.mk, Zpz_sc01022.1.g00070.1.am.mk, Zpz_sc01022.1.g00080.1.sm.mkhc, Zpz_sc01023.1.g00030.1.sm.mkhc, Zpz_sc01023.1.g00050.1.sm.mkhc, Zpz_sc01023.1.g00080.1.am.mk, Zpz_sc01023.1.g00090.1.am.mk, Zpz_sc01023.1.g00130.1.am.mk, Zpz_sc01023.1.g00140.1.am.mk, Zpz_sc01023.1.g00170.1.sm.mk, Zpz_sc01024.1.g00030.1.am.mk, Zpz_sc01024.1.g00060.1.sm.mkhc, Zpz_sc01025.1.g00010.1.am.mk, Zpz_sc01025.1.g00040.1.am.mk,
Zpz_sc01025.1.g00050.1.sm.mkhc, Zpz_sc01025.1.g00110.1.sm.mk, Zpz_sc01025.1.g00150.1.sm.mk, Zpz_sc01025.1.g00190.1.sm.mkhc, Zpz_sc01025.1.g00210.1.am.mk, Zpz_sc01026.1.g00070.1.sm.mkhc, Zpz_sc01026.1.g00090.1.sm.mkhc, Zpz_sc01026.1.g00100.1.sm.mkhc, Zpz_sc01026.1.g00220.1.sm.mkhc, Zpz_sc01027.1.g00010.1.am.mk, Zpz_sc01027.1.g00030.1.am.mk, Zpz_sc01027.1.g00060.1.am.mk, Zpz_sc01027.1.g00110.1.sm.mk, Zpz_sc01027.1.g00120.1.sm.mkhc, Zpz_sc01027.1.g00130.1.sm.mkhc, Zpz_sc01027.1.g00140.1.sm.mk, Zpz_sc01027.1.g00180.1.sm.mkhc, Zpz_sc01027.1.g00210.1.am.mk, Zpz_sc01027.1.g00230.1.sm.mkhc, Zpz_sc01028.1.g00020.1.sm.mkhc, Zpz_sc01028.1.g00040.1.sm.mk, Zpz_sc01028.1.g00060.1.am.mkhc, Zpz_sc01028.1.g00100.1.sm.mkhc, Zpz_sc01028.1.g00110.1.sm.mkhc, Zpz_sc01028.1.g00150.1.am.mk
